MAP2K3: predicted functional interactions
Reactome functional interaction network. Organism: Homo sapiens.

MAP2K3 has a predicted functional interaction (classifier score) with DYRK1B (0.93), MAP2K2 (0.93), MAP2K6 (0.97), MAP3K2 (0.96), MAP3K4 (0.92), MAP3K6 (0.91), MAPK10 (0.91), MMS19 (0.88).